Coenzyme metabolism > pyridoxalphosphate biosynthesis
Spirodela polyrhiza, MapMan bin assignment (MapMan store resource 545)

Identifier: 7.7
Parent bin: Coenzyme metabolism
Child terms with annotated genes: Coenzyme metabolism > pyridoxalphosphate biosynthesis > pyridoxal 5'-phosphate synthase complex (2); Coenzyme metabolism > pyridoxalphosphate biosynthesis > salvage biosynthetic pathway (1)

Coenzyme metabolism > pyridoxalphosphate biosynthesis > pyridoxal 5'-phosphate synthase complex (2):
spipo23g0001300, spipo1g0000400

Coenzyme metabolism > pyridoxalphosphate biosynthesis > salvage biosynthetic pathway (1):
spipo8g0061300
